Regulon: augustus_masked-scaffold2229-abinit-gene-0.4 targets (part 4 of 8)
Species: Eragrostis tef
Database: PlantRegMap
Method: promoter scan with the factor's binding motif, no further support

Genes with the motif in their promoter, continued:
maker-scaffold8404-augustus-gene-0.37, augustus_masked-scaffold2443-abinit-gene-3.9, maker-scaffold4151-snap-gene-1.23, maker-scaffold664-augustus-gene-2.28, maker-scaffold865-snap-gene-0.39, snap_masked-scaffold2540-abinit-gene-1.7, maker-scaffold10611-augustus-gene-0.35, maker-scaffold1405-augustus-gene-1.48, maker-scaffold2449-augustus-gene-1.40, maker-scaffold3591-augustus-gene-0.33, maker-scaffold3168-snap-gene-0.11, snap_masked-scaffold826-abinit-gene-1.14, snap_masked-scaffold1769-abinit-gene-1.9, maker-scaffold1758-augustus-gene-4.17, maker-scaffold306-snap-gene-1.56, maker-scaffold1349-snap-gene-0.42, snap_masked-scaffold1433-abinit-gene-3.16, maker-scaffold5348-augustus-gene-0.25, maker-scaffold16746-augustus-gene-0.2, maker-scaffold6334-augustus-gene-0.16, maker-scaffold3511-snap-gene-0.39, maker-scaffold11106-augustus-gene-0.26, maker-scaffold217-augustus-gene-2.44, snap_masked-scaffold1083-abinit-gene-3.16, maker-scaffold11672-snap-gene-0.4,
snap_masked-scaffold6351-abinit-gene-0.20, maker-scaffold4490-snap-gene-0.51, maker-scaffold17007-augustus-gene-0.28, maker-scaffold10098-augustus-gene-0.1, maker-scaffold5436-snap-gene-0.36, maker-scaffold4675-snap-gene-0.20, augustus_masked-scaffold6004-abinit-gene-1.7, maker-scaffold6363-augustus-gene-0.35, maker-scaffold10453-augustus-gene-0.45, maker-scaffold926-augustus-gene-0.32, maker-scaffold10471-snap-gene-0.27, maker-scaffold11176-snap-gene-0.14, augustus_masked-scaffold10085-abinit-gene-1.0, maker-scaffold5860-snap-gene-0.33, maker-scaffold17363-augustus-gene-0.5, maker-scaffold5322-augustus-gene-1.36, maker-scaffold2194-augustus-gene-1.31, maker-scaffold4967-snap-gene-0.25, maker-scaffold4725-snap-gene-2.31, snap_masked-scaffold3749-abinit-gene-0.18, maker-scaffold203-augustus-gene-0.30, snap_masked-scaffold3474-abinit-gene-1.16, maker-scaffold425-augustus-gene-0.34, maker-scaffold1438-augustus-gene-0.25, snap_masked-scaffold8462-abinit-gene-1.15,
maker-scaffold1795-snap-gene-1.47, maker-scaffold8181-snap-gene-0.26, augustus_masked-scaffold2156-abinit-gene-1.0, maker-scaffold2085-augustus-gene-0.24, maker-scaffold2832-augustus-gene-0.31, maker-scaffold2940-snap-gene-1.20, augustus_masked-scaffold11926-abinit-gene-0.2, maker-scaffold3280-snap-gene-0.41, maker-scaffold599-augustus-gene-0.44, snap_masked-scaffold783-abinit-gene-1.28, snap_masked-scaffold362-abinit-gene-1.24, maker-scaffold5243-snap-gene-0.20, maker-scaffold2380-augustus-gene-3.20, maker-scaffold2538-augustus-gene-0.33, maker-scaffold10960-augustus-gene-1.34, maker-scaffold941-snap-gene-1.37, snap_masked-scaffold3411-abinit-gene-1.24, maker-scaffold2368-augustus-gene-1.41, maker-scaffold4227-snap-gene-0.27, maker-scaffold159-snap-gene-1.65, augustus_masked-scaffold1599-abinit-gene-0.8, maker-scaffold1438-snap-gene-0.27, maker-scaffold883-augustus-gene-1.37, maker-scaffold10538-snap-gene-0.26, snap_masked-scaffold15732-abinit-gene-0.11,
maker-scaffold5644-augustus-gene-0.33, maker-scaffold1082-snap-gene-0.40, maker-scaffold7921-snap-gene-1.58, snap_masked-scaffold115-abinit-gene-0.24, maker-scaffold1973-augustus-gene-1.36, maker-scaffold1477-snap-gene-0.32, snap_masked-scaffold3538-abinit-gene-0.14, maker-scaffold6764-augustus-gene-0.10, augustus_masked-scaffold2055-abinit-gene-0.10, maker-scaffold3682-augustus-gene-1.32, maker-scaffold5787-augustus-gene-0.20, snap_masked-scaffold1528-abinit-gene-0.19, maker-scaffold5513-snap-gene-1.25, maker-scaffold5565-snap-gene-1.17, maker-scaffold2533-snap-gene-1.49, snap_masked-scaffold925-abinit-gene-3.11, maker-scaffold5700-augustus-gene-0.16, maker-scaffold1051-snap-gene-0.66, maker-scaffold1667-augustus-gene-0.39, augustus_masked-scaffold699-abinit-gene-3.8, snap_masked-scaffold13167-abinit-gene-0.12, maker-scaffold4893-snap-gene-0.43, maker-scaffold9162-augustus-gene-0.46, maker-scaffold1068-snap-gene-2.45, maker-scaffold10977-augustus-gene-0.28,
maker-scaffold8183-augustus-gene-0.11, snap_masked-scaffold4349-abinit-gene-1.26, snap_masked-scaffold4272-abinit-gene-0.17, snap_masked-scaffold324-abinit-gene-2.22, maker-scaffold879-snap-gene-0.31, snap_masked-scaffold243-abinit-gene-1.16, maker-scaffold770-augustus-gene-0.36, maker-scaffold2742-snap-gene-0.27, maker-scaffold3468-snap-gene-0.45, maker-scaffold826-augustus-gene-0.32, maker-scaffold902-augustus-gene-0.42, snap_masked-scaffold972-abinit-gene-0.22, maker-scaffold3820-augustus-gene-1.16, maker-scaffold2790-augustus-gene-1.34, maker-scaffold3820-snap-gene-0.56, maker-scaffold5804-augustus-gene-0.48, maker-scaffold4318-augustus-gene-0.30, maker-scaffold8798-snap-gene-0.22, maker-scaffold4910-augustus-gene-1.25, snap_masked-scaffold7260-abinit-gene-1.8, maker-scaffold2578-snap-gene-1.36, maker-scaffold6243-snap-gene-0.56, maker-scaffold3184-snap-gene-0.14, maker-scaffold9831-snap-gene-0.23, maker-scaffold553-augustus-gene-2.40,
maker-scaffold385-augustus-gene-1.9, maker-scaffold15653-snap-gene-0.17, maker-scaffold48-snap-gene-2.45, maker-scaffold8324-snap-gene-0.28, maker-scaffold4552-snap-gene-0.32, snap_masked-scaffold6039-abinit-gene-0.28, maker-scaffold2067-augustus-gene-1.29, maker-scaffold1142-augustus-gene-0.37, maker-scaffold692-snap-gene-1.22, maker-scaffold3788-augustus-gene-1.20, maker-scaffold2627-augustus-gene-0.25, snap_masked-scaffold2891-abinit-gene-0.11, maker-scaffold6196-augustus-gene-0.23, snap_masked-scaffold610-abinit-gene-0.33, snap_masked-scaffold4288-abinit-gene-1.16, maker-scaffold1850-snap-gene-0.55, maker-scaffold2788-snap-gene-3.46, augustus_masked-scaffold7369-abinit-gene-0.2, maker-scaffold1996-augustus-gene-0.27, maker-scaffold2615-snap-gene-2.48, snap_masked-scaffold2157-abinit-gene-0.13, maker-scaffold7349-augustus-gene-0.28, snap_masked-scaffold2389-abinit-gene-0.24, maker-scaffold3291-snap-gene-0.37, augustus_masked-scaffold69-abinit-gene-0.8,
maker-scaffold159-augustus-gene-1.46, maker-scaffold1029-snap-gene-0.31, maker-scaffold6042-augustus-gene-1.40, maker-scaffold1039-augustus-gene-1.50, snap_masked-scaffold4106-abinit-gene-1.19, snap_masked-scaffold8089-abinit-gene-0.21, maker-scaffold632-augustus-gene-0.41, maker-scaffold7039-snap-gene-0.34, maker-scaffold3651-augustus-gene-0.27, maker-scaffold3271-snap-gene-0.32, maker-scaffold2345-augustus-gene-2.39, maker-scaffold10250-augustus-gene-0.33, snap_masked-scaffold5473-abinit-gene-1.3, snap_masked-scaffold7260-abinit-gene-0.14, maker-scaffold2908-snap-gene-0.18, maker-scaffold1164-augustus-gene-0.22, maker-scaffold1361-augustus-gene-1.49, maker-scaffold18164-snap-gene-0.9, maker-scaffold5595-augustus-gene-0.10, maker-scaffold10617-snap-gene-0.35, augustus_masked-scaffold5389-abinit-gene-0.5, maker-scaffold10845-snap-gene-0.21, maker-scaffold1720-snap-gene-0.40, augustus_masked-scaffold435-abinit-gene-1.11, maker-scaffold3308-snap-gene-1.38,
maker-scaffold5087-snap-gene-0.33, maker-scaffold8859-snap-gene-1.28, maker-scaffold6950-snap-gene-1.51, snap_masked-scaffold1170-abinit-gene-2.28, maker-scaffold63-augustus-gene-0.28, maker-scaffold15753-snap-gene-0.19, maker-scaffold683-augustus-gene-0.48, snap_masked-scaffold5154-abinit-gene-0.25, augustus_masked-scaffold2636-abinit-gene-0.8, maker-scaffold9483-snap-gene-0.39, maker-scaffold1023-snap-gene-0.42, snap_masked-scaffold2658-abinit-gene-0.10, maker-scaffold521-augustus-gene-1.24, snap_masked-scaffold12369-abinit-gene-0.10, maker-scaffold10391-augustus-gene-0.15, maker-scaffold2428-augustus-gene-1.32, maker-scaffold3116-augustus-gene-2.37, maker-scaffold6238-snap-gene-1.15, snap_masked-scaffold3097-abinit-gene-0.14, snap_masked-scaffold7538-abinit-gene-1.21, maker-scaffold610-augustus-gene-2.50, snap_masked-scaffold4012-abinit-gene-0.40, maker-scaffold8847-snap-gene-0.26, maker-scaffold8050-snap-gene-0.41, maker-scaffold346-augustus-gene-1.34,
maker-scaffold10264-augustus-gene-0.21, maker-scaffold3578-snap-gene-0.41, maker-scaffold6004-snap-gene-1.61, maker-scaffold2074-augustus-gene-3.39, maker-scaffold3400-augustus-gene-1.32, snap_masked-scaffold4944-abinit-gene-0.20, maker-scaffold1834-snap-gene-0.52, maker-scaffold6417-augustus-gene-0.22, maker-scaffold3063-augustus-gene-0.42, maker-scaffold11-augustus-gene-2.15, maker-scaffold1509-snap-gene-0.31, maker-scaffold955-snap-gene-2.56, maker-scaffold3705-augustus-gene-2.41, maker-scaffold9212-augustus-gene-0.9, snap_masked-scaffold13898-abinit-gene-0.5, maker-scaffold1677-snap-gene-0.18, maker-scaffold746-augustus-gene-0.44, maker-scaffold781-snap-gene-3.46, maker-scaffold4780-snap-gene-0.17, augustus_masked-scaffold1182-abinit-gene-0.7, maker-scaffold2776-snap-gene-1.18, maker-scaffold6608-augustus-gene-0.14, maker-scaffold12424-augustus-gene-0.13, maker-scaffold1810-snap-gene-0.19, maker-scaffold5525-augustus-gene-0.18,
maker-scaffold2074-snap-gene-2.52, maker-scaffold10016-snap-gene-0.12, maker-scaffold3573-augustus-gene-0.24, maker-scaffold5285-snap-gene-0.15, maker-scaffold5164-snap-gene-0.67, snap_masked-scaffold12157-abinit-gene-0.9, maker-scaffold747-augustus-gene-1.32, maker-scaffold3210-augustus-gene-0.31, maker-scaffold4805-snap-gene-0.53, maker-scaffold6986-augustus-gene-0.40, snap_masked-scaffold5486-abinit-gene-2.31, maker-scaffold4671-augustus-gene-0.31, maker-scaffold1669-augustus-gene-2.30, snap_masked-scaffold7917-abinit-gene-0.7, maker-scaffold1617-augustus-gene-0.35, maker-scaffold7701-snap-gene-0.12, maker-scaffold1984-snap-gene-0.37, maker-scaffold3670-augustus-gene-0.23, maker-scaffold7338-augustus-gene-0.33, maker-scaffold1732-augustus-gene-1.24, maker-scaffold1279-snap-gene-1.49, snap_masked-scaffold2786-abinit-gene-0.14, maker-scaffold2916-augustus-gene-0.15, maker-scaffold4604-snap-gene-1.30, maker-scaffold7016-augustus-gene-0.5,
maker-scaffold3460-snap-gene-1.31, maker-scaffold3266-augustus-gene-1.28, maker-scaffold4723-augustus-gene-1.42, maker-scaffold756-snap-gene-0.42, maker-scaffold2660-snap-gene-0.28, augustus_masked-scaffold3538-abinit-gene-0.3, maker-scaffold599-augustus-gene-1.39, maker-scaffold12369-snap-gene-0.29, maker-scaffold10960-snap-gene-1.46, maker-scaffold376-augustus-gene-1.29, augustus_masked-scaffold26-abinit-gene-0.0, augustus_masked-C8359685-abinit-gene-0.0, augustus_masked-scaffold2163-abinit-gene-0.7, maker-scaffold29-snap-gene-0.40, maker-scaffold1272-snap-gene-1.52, maker-scaffold9784-snap-gene-0.13, maker-scaffold2675-snap-gene-0.41, maker-scaffold5225-augustus-gene-0.19, maker-scaffold616-augustus-gene-1.36, maker-scaffold14940-snap-gene-0.7, augustus_masked-scaffold10781-abinit-gene-0.2, snap_masked-scaffold4590-abinit-gene-1.11, augustus_masked-scaffold3203-abinit-gene-2.14, maker-scaffold5148-augustus-gene-0.16, maker-scaffold2828-snap-gene-0.38,
maker-scaffold2133-augustus-gene-1.27, maker-scaffold9013-augustus-gene-0.26, snap_masked-scaffold4725-abinit-gene-1.28, maker-scaffold674-snap-gene-0.31, maker-scaffold7181-augustus-gene-0.22, maker-scaffold7551-augustus-gene-0.20, maker-scaffold5022-snap-gene-0.19, maker-scaffold404-augustus-gene-0.40, snap_masked-scaffold17418-abinit-gene-0.4, maker-scaffold3153-augustus-gene-1.34, maker-scaffold357-augustus-gene-0.43, maker-scaffold1894-snap-gene-0.42, maker-scaffold133-augustus-gene-1.19, maker-scaffold10560-augustus-gene-0.30, maker-scaffold1433-augustus-gene-0.20, maker-scaffold3420-augustus-gene-0.35, maker-scaffold3480-snap-gene-0.32, maker-scaffold4224-augustus-gene-0.23, maker-scaffold18456-augustus-gene-0.16, maker-scaffold1756-augustus-gene-0.44, maker-scaffold806-augustus-gene-0.35, snap_masked-scaffold7369-abinit-gene-0.18, maker-scaffold2695-augustus-gene-0.31, maker-scaffold6345-snap-gene-1.34, maker-scaffold610-snap-gene-2.65,
maker-scaffold4977-snap-gene-0.31, augustus_masked-scaffold3412-abinit-gene-2.10, snap_masked-scaffold1052-abinit-gene-2.16, maker-scaffold756-augustus-gene-1.43, maker-scaffold1376-augustus-gene-1.35, maker-scaffold2045-snap-gene-3.61, snap_masked-scaffold106-abinit-gene-2.9, maker-scaffold9972-snap-gene-1.51, snap_masked-scaffold904-abinit-gene-0.13, snap_masked-scaffold5240-abinit-gene-1.14, snap_masked-C8369629-abinit-gene-0.0, snap_masked-scaffold7112-abinit-gene-0.11, maker-scaffold6031-snap-gene-0.72, maker-scaffold6004-snap-gene-1.59, augustus_masked-scaffold11270-abinit-gene-0.6, snap_masked-scaffold1596-abinit-gene-1.41, maker-scaffold11187-augustus-gene-0.18, augustus_masked-scaffold3256-abinit-gene-0.0, maker-scaffold1849-augustus-gene-1.39, maker-scaffold2372-snap-gene-1.50, maker-scaffold5059-augustus-gene-0.11, maker-scaffold2116-augustus-gene-1.23, augustus_masked-scaffold610-abinit-gene-0.1, maker-scaffold4805-augustus-gene-0.33, maker-scaffold1035-augustus-gene-0.14,
maker-scaffold2318-augustus-gene-1.41, snap_masked-scaffold1580-abinit-gene-1.33, augustus_masked-scaffold533-abinit-gene-1.0, maker-scaffold5768-augustus-gene-2.13, snap_masked-scaffold16929-abinit-gene-0.4, maker-scaffold1794-snap-gene-1.44, snap_masked-scaffold496-abinit-gene-0.13, augustus_masked-scaffold2403-abinit-gene-0.3, maker-scaffold9397-snap-gene-0.10, snap_masked-scaffold11471-abinit-gene-0.10, maker-scaffold4536-snap-gene-0.22, maker-scaffold2205-augustus-gene-0.34, maker-scaffold5931-augustus-gene-0.28, maker-scaffold793-snap-gene-0.25, maker-scaffold6918-augustus-gene-0.22, maker-scaffold765-snap-gene-1.13, maker-scaffold7015-augustus-gene-0.22, maker-scaffold10604-snap-gene-0.29, maker-scaffold4836-augustus-gene-1.15, maker-scaffold9504-augustus-gene-0.36, maker-scaffold26-snap-gene-0.27, maker-scaffold4116-snap-gene-0.35, maker-scaffold3159-augustus-gene-2.19, maker-scaffold5534-snap-gene-0.42, maker-scaffold6676-augustus-gene-0.19,
maker-scaffold360-snap-gene-1.43, maker-scaffold13037-augustus-gene-0.3, augustus_masked-scaffold38-abinit-gene-0.4, maker-scaffold692-augustus-gene-0.35, maker-scaffold5502-augustus-gene-0.18, maker-scaffold2936-snap-gene-0.32, maker-scaffold10598-snap-gene-0.37, augustus_masked-scaffold5018-abinit-gene-1.0, maker-scaffold2727-augustus-gene-0.30, snap_masked-scaffold11508-abinit-gene-0.1, maker-scaffold16328-snap-gene-0.10, maker-scaffold23-snap-gene-0.44, maker-scaffold1326-augustus-gene-1.18, maker-scaffold616-augustus-gene-2.55, snap_masked-scaffold2116-abinit-gene-0.21, snap_masked-scaffold661-abinit-gene-2.19, maker-scaffold11828-augustus-gene-0.26, maker-scaffold6556-augustus-gene-0.26, maker-scaffold1486-snap-gene-0.33, maker-scaffold6382-augustus-gene-0.20, maker-scaffold4663-snap-gene-2.31, maker-scaffold3323-snap-gene-1.59, maker-scaffold1280-snap-gene-1.44, maker-scaffold1794-snap-gene-0.36, snap_masked-scaffold315-abinit-gene-1.14,
maker-scaffold2655-augustus-gene-0.33, maker-scaffold1124-augustus-gene-0.10, maker-scaffold8839-snap-gene-0.33, maker-scaffold6374-snap-gene-0.37, augustus_masked-scaffold1020-abinit-gene-0.4, maker-scaffold4186-snap-gene-0.37, maker-scaffold7638-augustus-gene-0.5, maker-scaffold2400-snap-gene-0.39, maker-scaffold520-snap-gene-2.49, maker-scaffold305-augustus-gene-1.26, maker-scaffold5871-augustus-gene-0.40, maker-scaffold5695-augustus-gene-0.37, maker-scaffold3625-snap-gene-0.18, augustus_masked-scaffold1587-abinit-gene-0.3, maker-scaffold1862-snap-gene-0.9, maker-scaffold4599-snap-gene-0.49, maker-scaffold10783-augustus-gene-0.22, maker-scaffold2049-snap-gene-0.29, maker-scaffold2910-snap-gene-1.56, maker-scaffold4145-augustus-gene-1.19, maker-scaffold13571-augustus-gene-0.15, maker-scaffold6306-augustus-gene-0.36, snap_masked-scaffold10960-abinit-gene-1.28, maker-scaffold8371-snap-gene-0.29, maker-scaffold630-snap-gene-3.46,
maker-scaffold2232-augustus-gene-0.15, maker-scaffold1597-augustus-gene-1.36, maker-scaffold3350-augustus-gene-0.30, maker-scaffold426-augustus-gene-1.37, maker-scaffold5146-augustus-gene-0.12, maker-scaffold6860-snap-gene-0.32, snap_masked-scaffold5133-abinit-gene-0.26, maker-scaffold6096-augustus-gene-0.33, maker-scaffold6059-augustus-gene-0.18, augustus_masked-scaffold2777-abinit-gene-1.10, maker-scaffold1214-augustus-gene-0.32, maker-scaffold1398-snap-gene-0.29, snap_masked-scaffold2894-abinit-gene-0.15, maker-scaffold2340-snap-gene-1.38, maker-scaffold848-augustus-gene-0.31, augustus_masked-scaffold879-abinit-gene-0.0, snap_masked-scaffold1515-abinit-gene-0.14, maker-scaffold474-snap-gene-0.44, maker-scaffold5312-snap-gene-0.16, maker-scaffold5864-snap-gene-0.22, snap_masked-scaffold3333-abinit-gene-0.21, maker-scaffold10562-augustus-gene-0.8, maker-scaffold3829-snap-gene-1.60, maker-scaffold9204-augustus-gene-0.16, maker-scaffold5494-augustus-gene-0.33,
maker-scaffold5494-augustus-gene-1.26, maker-scaffold2444-augustus-gene-1.33, maker-scaffold2759-augustus-gene-0.17, maker-scaffold389-augustus-gene-2.35, maker-scaffold1884-augustus-gene-0.20, maker-scaffold1814-snap-gene-0.51, snap_masked-scaffold526-abinit-gene-0.8, maker-scaffold2452-snap-gene-2.37, maker-scaffold5435-snap-gene-1.20, maker-scaffold4128-augustus-gene-0.36, maker-scaffold4145-snap-gene-0.31, maker-scaffold491-snap-gene-0.29, maker-scaffold722-snap-gene-2.41, maker-scaffold1364-augustus-gene-0.28, maker-scaffold2961-snap-gene-1.25, maker-scaffold6219-snap-gene-0.39, maker-scaffold3267-augustus-gene-0.27, snap_masked-scaffold4627-abinit-gene-0.13, snap_masked-scaffold4438-abinit-gene-0.18, maker-scaffold4649-snap-gene-0.24, snap_masked-scaffold337-abinit-gene-1.11, maker-scaffold651-augustus-gene-1.19, maker-scaffold6023-snap-gene-1.38, snap_masked-scaffold788-abinit-gene-0.18, maker-scaffold3605-snap-gene-0.24,
maker-scaffold451-augustus-gene-0.40, maker-scaffold2923-snap-gene-1.49, snap_masked-scaffold11917-abinit-gene-0.15, snap_masked-scaffold7932-abinit-gene-0.17, snap_masked-scaffold5735-abinit-gene-0.10, maker-scaffold1886-snap-gene-1.50, snap_masked-scaffold5551-abinit-gene-0.19, snap_masked-scaffold3736-abinit-gene-0.34, maker-scaffold1271-augustus-gene-0.22, maker-scaffold643-snap-gene-1.52, maker-scaffold1156-snap-gene-2.35, maker-scaffold8849-augustus-gene-0.25, maker-scaffold2372-snap-gene-0.35, maker-scaffold2840-snap-gene-1.54, maker-scaffold2868-snap-gene-1.52, maker-scaffold206-snap-gene-0.28, maker-scaffold4798-snap-gene-2.65, maker-scaffold7202-snap-gene-0.37, snap_masked-scaffold770-abinit-gene-0.17, maker-scaffold3889-snap-gene-1.20, maker-scaffold5353-snap-gene-0.35, snap_masked-scaffold5322-abinit-gene-1.16, maker-scaffold3873-augustus-gene-0.19, maker-scaffold1208-augustus-gene-0.35, maker-scaffold624-snap-gene-0.46,
maker-scaffold2868-snap-gene-1.54, snap_masked-scaffold15187-abinit-gene-0.5, maker-scaffold409-snap-gene-2.58, maker-scaffold2557-snap-gene-0.34, maker-scaffold5128-snap-gene-0.33, maker-scaffold5975-snap-gene-0.54, augustus_masked-scaffold1889-abinit-gene-0.16, augustus_masked-scaffold5051-abinit-gene-1.0, maker-scaffold15654-snap-gene-0.4, maker-scaffold1007-augustus-gene-0.42, maker-scaffold1062-augustus-gene-3.41, augustus_masked-scaffold3244-abinit-gene-1.8, snap_masked-scaffold119-abinit-gene-3.14, maker-scaffold485-augustus-gene-1.12, maker-scaffold5926-augustus-gene-1.35, maker-scaffold2130-snap-gene-3.33, maker-scaffold553-augustus-gene-1.36, maker-scaffold1562-augustus-gene-0.41, maker-scaffold659-snap-gene-0.22, maker-scaffold2345-snap-gene-2.44, augustus_masked-scaffold1156-abinit-gene-0.4, maker-scaffold118-augustus-gene-1.51, maker-scaffold4687-augustus-gene-1.41, maker-scaffold8032-augustus-gene-0.18, maker-scaffold6123-snap-gene-0.25,
maker-scaffold8693-snap-gene-0.18, maker-scaffold374-snap-gene-0.38, maker-scaffold3294-augustus-gene-0.31, maker-scaffold2155-augustus-gene-0.18, maker-scaffold942-snap-gene-0.37, maker-scaffold10686-augustus-gene-0.15, snap_masked-scaffold6292-abinit-gene-0.21, maker-scaffold1952-snap-gene-0.46, maker-scaffold5876-snap-gene-1.17, maker-scaffold2972-snap-gene-1.59, augustus_masked-scaffold2261-abinit-gene-0.1, maker-scaffold10056-snap-gene-0.18, snap_masked-scaffold3761-abinit-gene-0.32, maker-scaffold462-augustus-gene-3.45, maker-scaffold9276-augustus-gene-1.38, maker-scaffold3642-augustus-gene-0.19, maker-scaffold6823-snap-gene-1.34, maker-scaffold474-augustus-gene-0.36, maker-scaffold159-snap-gene-4.30, snap_masked-scaffold5973-abinit-gene-1.11, snap_masked-scaffold9863-abinit-gene-0.10, maker-scaffold7148-augustus-gene-0.25, maker-scaffold4505-snap-gene-0.31, maker-scaffold10083-snap-gene-0.19, maker-scaffold6918-snap-gene-1.33,
augustus_masked-scaffold9376-abinit-gene-0.3, maker-scaffold1582-augustus-gene-0.16, maker-scaffold560-snap-gene-0.37, maker-scaffold2106-snap-gene-0.32, maker-scaffold2369-augustus-gene-1.29, maker-scaffold2782-augustus-gene-2.28, maker-scaffold106-augustus-gene-1.24, maker-scaffold105-augustus-gene-1.45, maker-scaffold444-snap-gene-0.45, maker-scaffold2071-snap-gene-2.40, maker-scaffold525-augustus-gene-2.27, maker-scaffold3643-augustus-gene-0.29, maker-scaffold1279-augustus-gene-0.19, snap_masked-scaffold562-abinit-gene-3.7, augustus_masked-scaffold3639-abinit-gene-0.4, maker-scaffold13309-snap-gene-0.37, maker-scaffold11699-augustus-gene-0.9, maker-scaffold2940-snap-gene-0.43, snap_masked-scaffold15917-abinit-gene-0.7, maker-scaffold2197-augustus-gene-1.43, maker-scaffold2071-snap-gene-2.47, maker-scaffold2300-augustus-gene-1.12, maker-scaffold21396-snap-gene-0.24, maker-scaffold1280-snap-gene-0.40, maker-scaffold4212-snap-gene-0.32,
maker-scaffold8928-snap-gene-0.14, maker-scaffold7619-augustus-gene-0.38, maker-scaffold6718-augustus-gene-0.15, maker-scaffold4589-augustus-gene-0.31, maker-scaffold593-augustus-gene-0.15, maker-scaffold7856-snap-gene-1.37, snap_masked-scaffold664-abinit-gene-2.24, maker-scaffold5399-augustus-gene-0.28, maker-scaffold6421-snap-gene-0.48, maker-scaffold2071-snap-gene-2.48, maker-scaffold9831-snap-gene-0.26, maker-scaffold1934-snap-gene-0.58, maker-scaffold6909-augustus-gene-0.21, maker-scaffold2028-augustus-gene-2.25, maker-scaffold3907-snap-gene-0.31, maker-scaffold1364-snap-gene-0.36, snap_masked-scaffold409-abinit-gene-2.19, maker-scaffold2462-snap-gene-1.50, maker-scaffold890-snap-gene-1.28, maker-scaffold6491-snap-gene-0.28, maker-scaffold5253-augustus-gene-0.2, augustus_masked-scaffold7989-abinit-gene-0.3, maker-scaffold740-snap-gene-1.35, maker-scaffold2113-snap-gene-0.41, maker-scaffold1197-augustus-gene-4.19,
maker-scaffold4174-augustus-gene-1.32, maker-scaffold921-snap-gene-0.32, maker-scaffold2509-snap-gene-1.45, maker-scaffold181-snap-gene-1.67, maker-scaffold2799-snap-gene-0.27, augustus_masked-scaffold5490-abinit-gene-0.5, maker-scaffold1687-snap-gene-2.16, maker-scaffold9543-augustus-gene-0.30, maker-scaffold5151-augustus-gene-0.26, maker-scaffold1860-augustus-gene-0.28, maker-scaffold7519-snap-gene-0.41, maker-scaffold562-augustus-gene-0.32, snap_masked-scaffold438-abinit-gene-0.11, maker-scaffold602-snap-gene-0.45, maker-scaffold4122-snap-gene-1.47, maker-scaffold4663-snap-gene-0.34, maker-scaffold5567-augustus-gene-1.45, maker-C8550379-augustus-gene-0.2, maker-scaffold4404-snap-gene-0.31, maker-scaffold6815-augustus-gene-0.25, maker-scaffold3203-augustus-gene-1.44, maker-scaffold4888-snap-gene-0.35, maker-scaffold1973-snap-gene-0.37, maker-scaffold11497-snap-gene-0.30, maker-scaffold3092-augustus-gene-1.20,
augustus_masked-scaffold8693-abinit-gene-0.4, maker-scaffold5404-augustus-gene-0.35, maker-scaffold1364-snap-gene-0.38, maker-scaffold3116-snap-gene-0.38, maker-scaffold1820-snap-gene-1.40, snap_masked-scaffold502-abinit-gene-0.23, maker-scaffold5731-snap-gene-0.48, maker-scaffold6881-snap-gene-0.26, maker-scaffold3705-snap-gene-2.47, maker-scaffold99-snap-gene-1.46, maker-scaffold4269-snap-gene-0.29, maker-scaffold109-snap-gene-0.35, maker-scaffold2301-augustus-gene-1.54, augustus_masked-scaffold159-abinit-gene-0.2, maker-scaffold11832-snap-gene-0.24, maker-scaffold3096-augustus-gene-1.54, maker-scaffold2994-snap-gene-0.42, maker-scaffold9444-augustus-gene-0.25, maker-scaffold15672-snap-gene-0.8, maker-scaffold687-augustus-gene-0.9, maker-scaffold9036-snap-gene-0.21, maker-scaffold3058-augustus-gene-0.20, maker-scaffold4789-snap-gene-0.26, maker-scaffold1039-snap-gene-3.61, maker-scaffold8775-augustus-gene-1.17,
maker-scaffold2449-snap-gene-0.42, maker-scaffold629-snap-gene-3.27, snap_masked-scaffold5687-abinit-gene-0.17, snap_masked-scaffold2847-abinit-gene-2.28, maker-scaffold2281-augustus-gene-0.29, maker-scaffold2778-snap-gene-0.38, augustus_masked-scaffold558-abinit-gene-0.2, maker-scaffold6361-snap-gene-0.38, maker-scaffold1257-snap-gene-0.45, maker-scaffold1093-augustus-gene-0.36, maker-scaffold8862-snap-gene-0.37, augustus_masked-scaffold3435-abinit-gene-2.2, augustus_masked-scaffold8800-abinit-gene-0.13, maker-scaffold1256-augustus-gene-1.45, maker-scaffold1083-augustus-gene-1.34, maker-scaffold7402-snap-gene-0.31, maker-scaffold1490-augustus-gene-0.30, maker-scaffold370-augustus-gene-2.34, augustus_masked-scaffold1173-abinit-gene-0.7, maker-scaffold2422-augustus-gene-1.40, maker-scaffold3829-snap-gene-1.65, maker-scaffold14250-augustus-gene-0.7, maker-scaffold2617-snap-gene-0.60, maker-scaffold4022-snap-gene-0.29, snap_masked-scaffold3926-abinit-gene-1.10,
maker-scaffold984-snap-gene-1.48, augustus_masked-scaffold925-abinit-gene-2.10, maker-scaffold4-augustus-gene-1.35, augustus_masked-scaffold8492-abinit-gene-0.5, maker-scaffold2550-snap-gene-0.44, snap_masked-scaffold7503-abinit-gene-0.15, maker-scaffold2523-snap-gene-0.18, maker-scaffold3203-augustus-gene-0.31, maker-scaffold4823-augustus-gene-0.46, maker-scaffold5428-snap-gene-0.48, maker-scaffold630-snap-gene-2.45, maker-scaffold4919-augustus-gene-0.40, maker-scaffold1489-augustus-gene-0.35, maker-scaffold5926-snap-gene-0.45, augustus_masked-scaffold8751-abinit-gene-0.0, maker-scaffold150-augustus-gene-0.28, augustus_masked-scaffold1050-abinit-gene-0.10, maker-scaffold967-augustus-gene-0.5, augustus_masked-scaffold3223-abinit-gene-0.10, snap_masked-scaffold2261-abinit-gene-2.5, snap_masked-scaffold1287-abinit-gene-0.17, augustus_masked-scaffold7686-abinit-gene-1.15, maker-scaffold9172-snap-gene-0.24, maker-scaffold6492-augustus-gene-0.46, augustus_masked-scaffold416-abinit-gene-2.0,
maker-scaffold485-snap-gene-0.29, snap_masked-scaffold5831-abinit-gene-0.18, maker-scaffold4696-snap-gene-2.38, maker-scaffold20495-snap-gene-0.9, maker-scaffold5841-augustus-gene-1.46, maker-scaffold1892-augustus-gene-2.12, snap_masked-scaffold3601-abinit-gene-0.18, maker-scaffold1426-snap-gene-0.19, maker-scaffold12444-snap-gene-0.6, maker-scaffold6163-snap-gene-0.32, maker-scaffold5567-augustus-gene-0.33, maker-scaffold219-augustus-gene-1.34, maker-scaffold2244-augustus-gene-2.31, maker-scaffold2660-snap-gene-0.30, maker-scaffold6749-augustus-gene-0.24, maker-scaffold3250-augustus-gene-1.23, maker-scaffold4445-snap-gene-0.16, maker-scaffold8601-augustus-gene-0.37, maker-scaffold435-augustus-gene-1.36, maker-scaffold5242-augustus-gene-0.23, maker-scaffold7398-snap-gene-0.41, maker-scaffold4262-snap-gene-0.32, maker-scaffold3050-snap-gene-0.36, maker-scaffold4140-augustus-gene-0.34, snap_masked-scaffold196-abinit-gene-1.25,
maker-scaffold11297-augustus-gene-0.21, maker-scaffold7437-augustus-gene-0.33, maker-scaffold2705-augustus-gene-0.25, maker-scaffold2616-augustus-gene-1.28, snap_masked-scaffold6983-abinit-gene-0.4, maker-scaffold6192-augustus-gene-0.29, maker-scaffold176-augustus-gene-0.37, maker-scaffold9896-augustus-gene-1.36, snap_masked-scaffold1052-abinit-gene-0.16, maker-scaffold1426-augustus-gene-0.17, maker-scaffold2368-augustus-gene-2.15, maker-scaffold1795-snap-gene-1.54, maker-scaffold2636-augustus-gene-2.38, maker-scaffold7338-snap-gene-0.37, maker-scaffold854-augustus-gene-0.36, snap_masked-scaffold895-abinit-gene-0.23, maker-scaffold16582-snap-gene-0.17, maker-scaffold111-snap-gene-0.32, maker-scaffold4725-augustus-gene-0.21, maker-scaffold10178-snap-gene-0.22, augustus_masked-scaffold6736-abinit-gene-1.3, maker-scaffold9953-snap-gene-0.13, maker-scaffold8544-snap-gene-0.36, maker-scaffold1915-augustus-gene-1.41, augustus_masked-scaffold1952-abinit-gene-0.2,
snap_masked-scaffold2057-abinit-gene-0.16, maker-scaffold8955-augustus-gene-0.9, snap_masked-scaffold2349-abinit-gene-0.10, maker-scaffold20575-augustus-gene-0.14, maker-scaffold2540-augustus-gene-1.20, maker-scaffold7180-snap-gene-0.20, maker-scaffold4589-snap-gene-0.36, maker-scaffold2909-augustus-gene-0.25, maker-scaffold975-snap-gene-0.36, maker-scaffold7842-snap-gene-2.46, maker-scaffold305-snap-gene-0.27, maker-scaffold3901-snap-gene-0.41, maker-scaffold3703-snap-gene-0.19, maker-scaffold1889-snap-gene-0.53, maker-scaffold2070-snap-gene-0.46, augustus_masked-scaffold7437-abinit-gene-0.9, maker-scaffold4928-augustus-gene-0.26, augustus_masked-scaffold16012-abinit-gene-0.9, maker-scaffold5573-augustus-gene-0.6, maker-scaffold2958-snap-gene-0.23, maker-scaffold2840-augustus-gene-1.41, maker-scaffold5080-snap-gene-0.36, maker-scaffold3770-augustus-gene-0.34, maker-scaffold4709-snap-gene-1.28, maker-scaffold7085-snap-gene-1.20
